Fatty acid biosynthesis in Micromonospora halophytica

Class: Lipid metabolism. Proteins placed by automatic annotation (unreviewed entries).

Member: beta-ketoacyl-[acyl-carrier-protein] synthase III (EC 2.3.1.180). Genes: fabH (GA0070560_102396, A0A1C5GZV1)
  malonyl-[ACP] + acetyl-CoA + H(+) = 3-oxobutanoyl-[ACP] + CO2 + CoA [RHEA:12080]
Member: 3-oxoacyl-[acyl-carrier-protein] reductase (EC 1.1.1.100). Genes: GA0070560_12516 (A0A1C5J9K4)
  a (3R)-hydroxyacyl-[ACP] + NADP(+) = a 3-oxoacyl-[ACP] + NADPH + H(+) [RHEA:17397]
Member: beta-ketoacyl-[acyl-carrier-protein] synthase I (EC 2.3.1.41); beta-ketoacyl-[acyl-carrier-protein] synthase II (EC 2.3.1.179). Genes: GA0070560_102398 (A0A1C5GZX8)
  a fatty acyl-[ACP] + malonyl-[ACP] + H(+) = a 3-oxoacyl-[ACP] + holo-[ACP] + CO2 [RHEA:22836]
  (9Z)-hexadecenoyl-[ACP] + malonyl-[ACP] + H(+) = 3-oxo-(11Z)-octadecenoyl-[ACP] + holo-[ACP] + CO2 [RHEA:55040]
Other members. Genes: acpP (GA0070560_102397, A0A1C5GZZ5), GA0070560_104170 (A0A1C5HH04)
